Biotin biosynthesis in Ornithobacterium rhinotracheale DSM 15997

Genome GCF_000265465.1 (Bacteroidota); 6 of 8 orthologous groups present.

- UbiE, Ubiquinone/menaquinone biosynthesis C-methylase UbiE/MenG (COG2226): ORNRH_RS02060 (WP_014790251.1, 260 aa), ORNRH_RS10110 (WP_014791744.1, 242 aa)
- BioF, 7-keto-8-aminopelargonate synthetase (COG0156; EC 2.3.1.47): ORNRH_RS00520 (WP_014789964.1, 363 aa), ORNRH_RS02465 (WP_014790333.1, 398 aa), ORNRH_RS10250 (WP_014791773.1, 419 aa)
- BioA, Adenosylmethionine-8-amino-7-oxononanoate aminotransferase (COG0161; EC 2.6.1.62): ORNRH_RS07725 (WP_014791309.1, 431 aa)
- BioD, Dethiobiotin synthetase (COG0132; EC 6.3.3.3): ORNRH_RS06355 (WP_014791060.1, 209 aa)
- BioB, Biotin synthase (COG0502; EC 2.8.1.6): ORNRH_RS05955 (WP_014790987.1, 362 aa)
- BirA2, Biotin-protein ligase (COG0340; EC 6.3.4.15): ORNRH_RS09440 (WP_014791625.1, 244 aa)
Not found in this genome: CypX (COG2124), BioW (COG1424)
